A KEGG organism pathway
Organism: Pseudoalteromonas aliena (Prokaryotes > Bacteria > other Gammaproteobacteria > Pseudoalteromonas)
Genes are placed on KEGG's reference pathway by orthology. The organism may not use every step.
Only part of this genome's gene assignments is listed here.

Genes
B0W48_12120: ribonuclease III [K03685; EC 3.1.26.3]
B0W48_10300: serine protein kinase RIO [K07178; EC 2.7.11.1]

This pathway is Ribosome biogenesis in eukaryotes - Pseudoalteromonas aliena.
KEGG pathway paln03008
Class: Genetic Information Processing > Translation
